EMBL GEMs Propionibacterium cyclohexanicum DSM 16859, a genome-scale metabolic model of Propionibacterium cyclohexanicum DSM 16859: subsystems with one or two reactions
The model file names no subsystems; reactions are grouped by the subsystem or pathway that their identifiers have in BiGG, VMH, KEGG or MetaCyc, so a group may be only a fragment of its pathway.

- H+ [periplasm] + 3 Hydroxyphenylacetic acid [periplasm] => H+ [cytosol] + 3 Hydroxyphenylacetic acid [cytosol]. HPA permease, encoded by WP_091970010.1.
- H+ + Nicotinamide adenine dinucleotide - reduced + O2 + 3 Hydroxyphenylacetic acid => H2O + Nicotinamide adenine dinucleotide + 3-4-Dihydroxyphenylacetate in the cytosol. HPA monooxygenase (EC 1.14.14.9), encoded by WP_091968962.1 and WP_091968966.1.
Subsystem: Aromatic Acid Breakdown

- Succinyl-CoA + 3-Oxoadipate => 3-Oxoadipyl-CoA + Succinate in the cytosol. 3-oxoadipate CoA-transferase (EC 2.8.3.6), no gene assigned.
Subsystem: Aromatic Compounds Degradation, B Ketoadipate pathway

- Coenzyme A + 3-Oxoadipyl-CoA => Acetyl-CoA + Succinyl-CoA in the cytosol. 3-oxoadipyl-CoA thiolase (EC 2.3.1.174), encoded by WP_091969815.1.
Subsystem: Benzoate degradation

- 4-Aminobutanal + H2O + Nicotinamide adenine dinucleotide phosphate => 4-Aminobutanoate + 2 H+ + Nicotinamide adenine dinucleotide phosphate - reduced in the cytosol. 4-Aminobutyraldehyde:NAD+ oxidoreductase (EC 1.2.1.3), encoded by WP_091968898.1.
Subsystem: Urea cycle and metabolism of amino groups

- N-Acetyl-D-glucosamine 6-phosphate <=> N-Acetyl-D-glucosamine 1-phosphate in the cytosol. Phosphoacetylglucosamine mutase (EC 5.4.2.3), encoded by WP_091969370.1.
Subsystem: Aminosugars metabolism

- (S)-2-Acetolactate + H+ => CO2 + R Acetoin in the cytosol. Acetolactate decarboxylase (EC 4.1.1.5), encoded by WP_091966939.1.
Subsystem: Carbohydrate Metabolism

- Acetyl phosphate + H2O => Acetate + H+ + Phosphate in the cytosol. Acylphosphatase (2) (EC 3.6.1.7), encoded by WP_091968887.1.
Subsystem: Pyruvate Met

- DAMP + DATP <=> 2 DADP in the cytosol. Adenylate kinase (d form), encoded by WP_091969303.1.
- ATP + H+ + Sulfate => Adenosine 5'-phosphosulfate + Diphosphate in the cytosol. Sulfate adenylyltransferase (EC 2.7.7.4), encoded by WP_091969753.1 and WP_091969755.1.
Subsystem: Nucleotides

- 5-amino-1-(5-phospho-D-ribosyl)imidazole + CO2 <=> 5-amino-1-(5-phospho-D-ribosyl)imidazole-4-carboxylate + H+ in the cytosol. Phosphoribosylaminoimidazole carboxylase (EC 4.1.1.21), encoded by WP_091967405.1 and WP_091967623.1.
Subsystem: IMP Biosynthesis

- 2-Demethylmenaquinone 8 + S-Adenosyl-L-methionine + H+ => S-Adenosyl-L-homocysteine + Menaquinol 8 in the cytosol. S-adenosylmethione:2-demthylmenaquinone methyltransferase (menaquinone 8), encoded by WP_091970504.1.
Subsystem: Ubiquinone Biosynthesis

- 199 H2O + Amylose (n=300 repeat units, alpha-1,4-glc) => 100 D-Glucose + 100 Maltose in the extracellular space. Amylose hydrolysis by alpha-1,4-amylase, encoded by WP_091968348.1.
Subsystem: Starch metabolism

- Dethiobiotin + 2 Sulfur => Biotin + H+ + Hydrogen sulfide in the cytosol. Biotin synthase (EC 2.8.1.6), encoded by WP_091968105.1.
Subsystem: Coenzymes and prosthetic groups

- 2-Dehydro-3-deoxy-D-gluconate [extracellular space] + H+ [extracellular space] <=> 2-Dehydro-3-deoxy-D-gluconate [cytosol] + H+ [cytosol]. 2-dehydro-3-deoxy-D-gluconate transport via proton symport, reversible, no gene assigned.
Subsystem: Secondary transporters

- (S)-Dihydroorotate + Menaquinone 6 <=> Orotate + Menaquinol 6 in the cytosol. DHORD3 (EC 1.3.3.1), encoded by WP_091967010.1.
Subsystem: UTP/CTP de novo Synthesis

- 2-Oxoglutarate + D-Lysine <=> D-Glutamate + 6-Amino-2-oxohexanoate in the cytosol. D Lysine2 oxoglutarate aminotransferase, encoded by WP_091968386.1.
- Pyruvate + D-Lysine <=> D-Alanine + 6-Amino-2-oxohexanoate in the cytosol. D Lysinepyruvate aminotransferase, encoded by WP_091968386.1.
Subsystem: Lysine metabolism

- Flavin adenine dinucleotide reduced + Menaquinone 6 => Flavin adenine dinucleotide oxidized + Menaquinol 6 in the cytosol. FADOX, no gene assigned.
- Nicotinamide adenine dinucleotide phosphate + Reduced ferredoxin <=> H+ + Nicotinamide adenine dinucleotide phosphate - reduced + Oxidized ferredoxin in the cytosol. FRDO (EC 1.18.1.2), encoded by WP_091970468.1 and WP_091970470.1.
Subsystem: Respiratory chain

- 2 H+ + Malonyl-[acyl-carrier protein] + Myristoyl-ACP (n-C14:0ACP) + Nicotinamide adenine dinucleotide phosphate - reduced => Acyl carrier protein + CO2 + H2O + Cis-hexadec-9-enoyl-[acyl-carrier protein] (n-C16:1) + Nicotinamide adenine dinucleotide phosphate in the cytosol. Fatty acid biosynthesis (n-C16:1), no gene assigned.
- 3 H+ + Malonyl-[acyl-carrier protein] + 2 Nicotinamide adenine dinucleotide phosphate - reduced + Octadecanoyl-ACP (n-C18:0ACP) => Acyl carrier protein + CO2 + H2O + 2 Nicotinamide adenine dinucleotide phosphate + Eicosanoyl-ACP (n-C20:0) in the cytosol. Fatty acid biosynthesis (n-C20:0), no gene assigned.
Subsystem: Fatty acid synthesis

- D-Fructose 1-phosphate <=> Dihydroxyacetone phosphate + D-Glyceraldehyde in the cytosol. D Fructose 1 phosphate D glyceraldehyde 3 phosphate lyase (EC 4.1.2.13), no gene assigned.
- Nicotinamide adenine dinucleotide + D-Sorbitol => D-Fructose + H+ + Nicotinamide adenine dinucleotide - reduced in the cytosol. D sorbitol dehydrogenase  D fructose producing (EC 1.1.1.15), encoded by WP_091970433.1.
Subsystem: Fructose and mannose metabolism

- 2 Fe3+ [extracellular space] + Ubiquinol [cytosol] => 2 Fe2+ [extracellular space] + 2 H+ [extracellular space] + Ubiquinone [cytosol]. Quinon:iron(III) oxidoreductase, no gene assigned.
- 2 H2 + Nicotinamide adenine dinucleotide phosphate + Ferredoxin (oxidized form 4:2) <=> 3 H+ + Nicotinamide adenine dinucleotide phosphate - reduced + Ferredoxin (reduced form 4:2) in the cytosol. Ferredoxin NADPH linked hydrogenase, no gene assigned.
Subsystem: Energy Metabolism

- Flavin adenine dinucleotide oxidized [cytosol] + D-Gluconate [periplasm] <=> Flavin adenine dinucleotide reduced [cytosol] + 2-Dehydro-D-gluconate [periplasm]. GADktpp (EC 1.1.99.3), no gene assigned.
Subsystem: Glycolysis

- Glycine + H+ + Lipoylprotein => CO2 + S Aminomethyldihydrolipoylprotein in the cytosol. Glycine-cleavage complex (EC 1.4.4.2), encoded by WP_091967638.1.
Subsystem: Glycine, serine and threonine metabolism

- 5,6,7,8-Tetrahydrofolate + S Aminomethyldihydrolipoylprotein => 5,10-Methylenetetrahydrofolate + Ammonium + Dihydrolipolprotein in the cytosol. Glycine cleavage complex (EC 2.1.2.10), encoded by WP_091966481.1.
Subsystem: One carbon pool by folate

- ATP + (R)-Glycerate => 3-Phospho-D-glycerate + ADP + H+ in the cytosol. Glycerate kinase (EC 2.7.1.31), encoded by WP_091971581.1.
- Glyoxylate + H+ + Nicotinamide adenine dinucleotide - reduced => Glycolate + Nicotinamide adenine dinucleotide in the cytosol. Glycolate dehydrogenase (NAD) (EC 1.1.1.79), encoded by WP_091968492.1.
Subsystem: Glyoxylate Metabolism

- 1124 H2O + Glycogen (n=1500 repeat units) (glc alpha 1,4/6 glc) => 750 D-Glucose + 375 Maltose in the extracellular space. Glycogen hydrolysis by samylases, encoded by WP_091968348.1.
Subsystem: Glycogen Metabolism

- (R)-S-Lactoylglutathione <=> Reduced glutathione + Methylglyoxal in the cytosol. Glyoxalase I; Ni-dependent (EC 4.4.1.5), no gene assigned.
Subsystem: Calvin cycle/Pentose phosphate pathway

- 2 H+ + Nicotinamide adenine dinucleotide - reduced + Hydroxylamine => H2O + Nicotinamide adenine dinucleotide + Ammonium in the cytosol. Hydroxylamine reductase (EC 1.7.99.1), encoded by WP_091970150.1.
Subsystem: Nitrite metabolism

- CO2 + H2O <=> H+ + Bicarbonate in the cytosol. HCO3 equilibration reaction (EC 4.2.1.1), encoded by WP_091967782.1 (can also be spontaneous).
Subsystem: Butanoate metabolism

- H2O + 4-Imidazolone-5-propanoate => N-Formimidoyl-L-glutamate in the cytosol. Imidazolonepropionase (EC 3.5.2, 3.5.2.7), encoded by WP_091969805.1.
Subsystem: Amino acids and related molecules

- H2O + Maltose => 2 D-Glucose in the cytosol. Alpha glucosidase (EC 3.2.1.20), encoded by WP_091970194.1.
Subsystem: Starch and sucrose metabolism

- D-Glucose 6-phosphate => 1D-myo-Inositol 1-phosphate in the cytosol. Myo Inositol 1 phosphate synthase (EC 5.5.1.4), encoded by WP_091969977.1.
Subsystem: Inositol phosphate metabolism

- Coenzyme A + Nicotinamide adenine dinucleotide + Propanal <=> H+ + Nicotinamide adenine dinucleotide - reduced + Propanoyl-CoA in the cytosol. Methylmalonate-semialdehyde dehydrogenase (propanol) (EC 1.2.1.87), no gene assigned.
Subsystem: 1 2 Propanediol Catabolism

- ATP + Deamino-NAD+ + L-Glutamine + H2O => AMP + L-Glutamate + H+ + Nicotinamide adenine dinucleotide + Diphosphate in the cytosol. Nicotinate-mononucleotide adenylyltransferase (EC 6.3.5.1), encoded by WP_091968748.1 or WP_091971058.1.
- H2O + NMN => Phosphate + N Ribosylnicotinamide C11H15N2O5 in the cytosol. Nicotinamide ribonucleotide phosphohydrolase (EC 3.1.3.5), no gene assigned.
Subsystem: NAD Metabolism

- H+ + Nicotinate + 5-Phospho-alpha-D-ribose 1-diphosphate => Nicotinate D-ribonucleotide + Diphosphate in the cytosol. NAPRTase (EC 2.4.2.11), encoded by WP_091967350.1.
Subsystem: Nicotinate and nicotinamide metabolism

- ATP + IDP => ADP + ITP in the cytosol. Nucleoside diphosphate kinase  ATPIDP (EC 2.7.4.6), encoded by WP_091969503.1.
Subsystem: Purine metabolism

- H+ + Ammonia <=> Ammonium in the cytosol. Ammomnium proton dissociation, spontaneous (no gene).
Subsystem: Other

- ATP + H2O => ADP + H+ + Phosphate in the cytosol. Nucleoside-triphosphatase (ATP) (EC 3.6.4.9), encoded by WP_091968122.1 or WP_091968986.1 or WP_091969175.1.
- ATP + H2O => ADP + H+ + Phosphate in the cytosol. ATP maintenance requirement (EC 3.6.1.15, 3.6.1.3, 3.6.1.5), spontaneous (no gene).
Subsystem: Biomass and maintenance functions

- 5 H+ + Nitrite + 2 Ferredoxin (reduced form 4:2) => H2O + 2 Ferredoxin (oxidized form 4:2) + Hydroxylamine in the cytosol. Nitrite Reductase (hydroxylamine forming), no gene assigned.
Subsystem: Nitrate Reduction Pathway

- H+ + Oxalate => CO2 + Formate in the cytosol. Oxalate decarboxylase (EC 4.1.1.2), no gene assigned.
Subsystem: Photorespiration/Glyoxylate Degredation

- Chorismate + Ammonium => 4-amino-4-deoxychorismate + H2O in the cytosol. PABB (EC 2.6.1.85), no gene assigned.
Subsystem: Folate biosynthesis

- H+ + Pyruvate + Lipoamide => CO2 + S-Acetyldihydrolipoamide in the cytosol. Pyruvate dehydrogenase (lipoamide) (EC 1.2.4.1), encoded by WP_091970710.1 or (WP_091970273.1 and WP_091970275.1).
- Coenzyme A + S-Acetyldihydrolipoamide <=> Acetyl-CoA + Dihydrolipoamide in the cytosol. Pyruvate dehydrogenase (dihydrolipoamide) reversible (EC 2.3.1.12), encoded by WP_091970277.1.
Subsystem: Gluconeogenesis

- Coenzyme A + Pyruvate + Ferredoxin (oxidized form 4:2) => Acetyl-CoA + CO2 + H+ + Ferredoxin (reduced form 4:2) in the cytosol. Pyruvate synthase, encoded by WP_091970306.1.
- ATP + Phosphate + Pyruvate => AMP + H+ + Phosphoenolpyruvate + Diphosphate in the cytosol. Pyruvate,phosphate dikinase. (EC 2.7.9.1), encoded by WP_091969069.1.
Subsystem: Central Metabolism

- ATP + Diphosphate => ADP + Inorganic triphosphate in the cytosol. Polyphosphate kinase, encoded by WP_091967691.1 or WP_091968931.1.
- ATP + Phosphate => ADP + Diphosphate in the cytosol. Polyphosphate kinase, encoded by WP_091967691.1.
Subsystem: Respiration

- D-4'-Phosphopantothenate + ATP + L-Cysteine => N-((R)-4-Phosphopantothenoyl)-L-cysteine + AMP + H+ + Diphosphate in the cytosol. 4'-Phosphopantothenate:L-cysteine ligase (EC 6.3.2.5), encoded by WP_091971000.1.
Subsystem: CoA Biosynthesis

- 2 Hydrogen peroxide + Pyridoxamine => 2 H2O + Ammonium + 0.5 O2 + Pyridoxal in the cytosol. Pyridoxal oxidase (EC 1.4.3.5), no gene assigned.
Subsystem: Pyridoxine Metabolism

- Isochorismate + Succinic semialdehyde => 2-Succinyl-6-hydroxy-2,4-cyclohexadiene-1-carboxylate + Pyruvate in the cytosol. SHCHCS, encoded by WP_091967358.1.
- Fe2+ + Sirohydrochlorin 2 => 2 H+ + Siroheme in the cytosol. SHCHF2, encoded by WP_091969117.1.
Subsystem: Cofactor Metabolism

- H+ + Nicotinamide adenine dinucleotide phosphate - reduced + Succinyl-CoA <=> Coenzyme A + Nicotinamide adenine dinucleotide phosphate + Succinic semialdehyde in the cytosol. Succinyl-coA reductase (NADPH) (EC 1.2.1.76), encoded by WP_091970856.1.
Subsystem: Oxidoreduction of electron transfer metabolites

- 8 H+ + Sulfite + 6 Reduced ferredoxin => 3 H2O + Hydrogen sulfide + 6 Oxidized ferredoxin in the cytosol. Ferredoxin-sulfite reductase (EC 1.8.7.1), no gene assigned.
Subsystem: Sulfur Cysteine and methionine metabolism

- DTDP-L-rhamnose + Nicotinamide adenine dinucleotide phosphate <=> DTDP-4-dehydro-6-deoxy-L-mannose + H+ + Nicotinamide adenine dinucleotide phosphate - reduced in the cytosol. DTDP-4-dehydrorhamnose reductase (EC 1.1.1.133), encoded by WP_091968809.1.
Subsystem: Lipopolysaccharide biosynthesis

- Hydrogen peroxide + Reduced thioredoxin => 2 H2O + Oxidized thioredoxin in the cytosol. Hydrogen peroxide reductase (thioredoxin) (EC 1.11.1.16), encoded by (WP_091967597.1 and WP_091970184.1) or (WP_091967597.1 and WP_091971052.1) or (WP_091967597.1 and WP_091971166.1).
Subsystem: Cofactor and Prosthetic Group Metabolism

- H2O + Thiamin => 4-Amino-5-hydroxymethyl-2-methylpyrimidine + 4-Methyl-5-(2-hydroxyethyl)-thiazole + H+ in the cytosol. Thiaminase (EC 3.5.99.2), no gene assigned.
Subsystem: Thiamine metabolism

- 2-Oxoglutarate + L-Tryptophan <=> L-Glutamate + Indolepyruvate in the cytosol. Tryptophan transaminase (EC 2.6.1.27), encoded by WP_091968320.1 or WP_091968386.1.
Subsystem: Tryptophan metabolism

- 2 H+ + H2O + Urea => CO2 + 2 Ammonium in the cytosol. Urease (EC 3.5.1.5), encoded by WP_091971226.1 and WP_091971229.1 and WP_091971231.1.
Subsystem: UREA CYCLE

- ATP [cytosol] + H2O [cytosol] + Urea [periplasm] => ADP [cytosol] + H+ [cytosol] + Phosphate [cytosol] + Urea [cytosol]. Urea transport via ABC system (periplasm), encoded by WP_091968698.1 and WP_091968700.1 and WP_091968703.1 and WP_091968705.1 and WP_091968867.1.
Subsystem: Transport, ABC system